# Setd7
Organism: Rattus norvegicus (translated from human by orthology)
Evidence: text mining, prediction, high-throughput screens or automatic expansion of pathway diagrams; not curated as such by hand
Identifier: A0A8I6A0F7

Text-mined or predicted regulation:
- Mbd2 induces transcription of Setd7 [ExTRI; PMID 19208907]
- Pdx1 (Pancreas/duodenum homeobox protein 1) induces transcription of Setd7 [ExTRI, GEREDB; PMID 21099283]
- Tcf12 (Transcription factor 12) induces transcription of Setd7 [ExTRI; PMID 23689137]
- Tp53 (Cellular tumor antigen p53) induces transcription of Setd7 [ExTRI; PMID 17646389]
- Transcription factors without a cited paper, each regulates transcription of Setd7: A0A8I5ZMQ8, Esr1, Foxa1, Gata3, Prdm14, Runx1, Tfap2c [PAZAR, DoRothEA confidence D]; A6HL66, Kmt2a [ReMap, DoRothEA confidence D]; Zfp263 [HOCOMOCO, JASPAR, PAZAR, DoRothEA confidence C]